A KEGG organism pathway
Organism: Sinocyclocheilus anshuiensis (Eukaryotes > Animals > Fishes > Cypriniformes)
Genes are placed on KEGG's reference pathway by orthology. The organism may not use every step.

## Reaction sequence 1
(1) (6Z,9Z,12Z,15Z,18Z,21Z)-Tetracosahexaenoyl-CoA => (2E,6Z,9Z,12Z,15Z,18Z,21Z)-Tetracosaheptaenoyl-CoA. (6Z,9Z,12Z,15Z,18Z,21Z)-Tetracosahexaenoyl-CoA + Oxygen <=> (2E,6Z,9Z,12Z,15Z,18Z,21Z)-Tetracosaheptaenoyl-CoA + Hydrogen peroxide (R07934, EC 1.3.3.6). Catalysed by acyl-CoA oxidase: acox3 (107660714), 107661972, acox1 (107702990).
(2) (2E,6Z,9Z,12Z,15Z,18Z,21Z)-Tetracosaheptaenoyl-CoA => (3R,6Z,9Z,12Z,15Z,18Z,21Z)-3-Hydroxytetracosahexaenoyl-CoA. (3R,6Z,9Z,12Z,15Z,18Z,21Z)-3-Hydroxytetracosahexaenoyl-CoA <=> (2E,6Z,9Z,12Z,15Z,18Z,21Z)-Tetracosaheptaenoyl-CoA + H2O (R07935, EC 4.2.1.119). Catalysed by (3R)-3-hydroxyacyl-CoA dehydrogenase / 3a,7a,12a-trihydroxy-5b-cholest-24-enoyl-CoA hydratase / enoyl-CoA hydratase 2: hsd17b4 (107703629).
(3) (3R,6Z,9Z,12Z,15Z,18Z,21Z)-3-Hydroxytetracosahexaenoyl-CoA => (6Z,9Z,12Z,15Z,18Z,21Z)-3-Oxotetracosahexaenoyl-CoA. (3R,6Z,9Z,12Z,15Z,18Z,21Z)-3-Hydroxytetracosahexaenoyl-CoA + NAD+ <=> (6Z,9Z,12Z,15Z,18Z,21Z)-3-Oxotetracosahexaenoyl-CoA + NADH + H+ (R07936, EC 1.1.1.-). Catalysed by (3R)-3-hydroxyacyl-CoA dehydrogenase / 3a,7a,12a-trihydroxy-5b-cholest-24-enoyl-CoA hydratase / enoyl-CoA hydratase 2: hsd17b4.
(4) (6Z,9Z,12Z,15Z,18Z,21Z)-3-Oxotetracosahexaenoyl-CoA => (4Z,7Z,10Z,13Z,16Z,19Z)-Docosahexaenoyl-CoA. (4Z,7Z,10Z,13Z,16Z,19Z)-Docosahexaenoyl-CoA + Acetyl-CoA <=> CoA + (6Z,9Z,12Z,15Z,18Z,21Z)-3-Oxotetracosahexaenoyl-CoA (R07937, EC 2.3.1.16, 2.3.1.176). Catalysed by acetyl-CoA acyltransferase 1: 107670419, 107701655; sterol carrier protein 2: scp2a (107681719).
(5) New starting compound: (6Z,9Z,12Z,15Z,18Z)-Tetracosapentaenoyl-CoA => (2E,6Z,9Z,12Z,15Z,18Z)-Tetracosahexaenoyl-CoA. (6Z,9Z,12Z,15Z,18Z)-Tetracosapentaenoyl-CoA + Oxygen <=> (2E,6Z,9Z,12Z,15Z,18Z)-Tetracosahexaenoyl-CoA + Hydrogen peroxide (R07950, EC 1.3.3.6). Catalysed by acyl-CoA oxidase: acox3, 107661972, acox1.
(6) (2E,6Z,9Z,12Z,15Z,18Z)-Tetracosahexaenoyl-CoA => (3R,6Z,9Z,12Z,15Z,18Z)-3-Hydroxytetracosapentaenoyl-CoA. (3R,6Z,9Z,12Z,15Z,18Z)-3-Hydroxytetracosapentaenoyl-CoA <=> (2E,6Z,9Z,12Z,15Z,18Z)-Tetracosahexaenoyl-CoA + H2O (R07951, EC 4.2.1.119). Catalysed by (3R)-3-hydroxyacyl-CoA dehydrogenase / 3a,7a,12a-trihydroxy-5b-cholest-24-enoyl-CoA hydratase / enoyl-CoA hydratase 2: hsd17b4.
(7) (3R,6Z,9Z,12Z,15Z,18Z)-3-Hydroxytetracosapentaenoyl-CoA => (6Z,9Z,12Z,15Z,18Z)-3-Oxotetracosapentaenoyl-CoA. (3R,6Z,9Z,12Z,15Z,18Z)-3-Hydroxytetracosapentaenoyl-CoA + NAD+ <=> (6Z,9Z,12Z,15Z,18Z)-3-Oxotetracosapentaenoyl-CoA + NADH + H+ (R07952, EC 1.1.1.-). Catalysed by (3R)-3-hydroxyacyl-CoA dehydrogenase / 3a,7a,12a-trihydroxy-5b-cholest-24-enoyl-CoA hydratase / enoyl-CoA hydratase 2: hsd17b4.
(8) (6Z,9Z,12Z,15Z,18Z)-3-Oxotetracosapentaenoyl-CoA => (4Z,7Z,10Z,13Z,16Z)-Docosapentaenoyl-CoA. (4Z,7Z,10Z,13Z,16Z)-Docosapentaenoyl-CoA + Acetyl-CoA <=> CoA + (6Z,9Z,12Z,15Z,18Z)-3-Oxotetracosapentaenoyl-CoA (R07953, EC 2.3.1.16, 2.3.1.176). Catalysed by acetyl-CoA acyltransferase 1: 107670419, 107701655; sterol carrier protein 2: scp2a.

## Further reactions
- (4Z,7Z,10Z,13Z,16Z,19Z)-Docosahexaenoyl-CoA => (4Z,7Z,10Z,13Z,16Z,19Z)-Docosahexaenoic acid. (4Z,7Z,10Z,13Z,16Z,19Z)-Docosahexaenoyl-CoA + H2O <=> CoA + (4Z,7Z,10Z,13Z,16Z,19Z)-Docosahexaenoic acid (R08180, EC 3.1.2.2). Catalysed by acyl-coenzyme A thioesterase 1/2/4: acot20 (107668224), acot19 (107703184).
- Palmitoyl-CoA => Hexadecanoic acid. Palmitoyl-CoA + H2O <=> CoA + Hexadecanoic acid (R01274, EC 3.1.2.2). Catalysed by acyl-coenzyme A thioesterase 1/2/4: acot20, acot19; acyl-coenzyme A thioesterase 7: 107687121, 107693425.
- Palmitoyl-CoA => 3-Oxostearoyl-CoA + CO2 + CoA. Malonyl-CoA + Palmitoyl-CoA <=> 3-Oxostearoyl-CoA + CoA + CO2 (R07758, EC 2.3.1.199). Catalysed by elongation of very long chain fatty acids protein 6: 107659697, 107662963, 107666569, elovl6 (107669077), 107696872.
- 3-Oxostearoyl-CoA + NADPH + H+ => NADP+ + 3-Hydroxyoctadecanoyl-CoA. 3-Oxostearoyl-CoA + NADPH + H+ <=> 3-Hydroxyoctadecanoyl-CoA + NADP+ (R07759, EC 1.1.1.330). Catalysed by 17beta-estradiol 17-dehydrogenase / very-long-chain 3-oxoacyl-CoA reductase: 107661247, 107661451, 107663385, 107695363, 107696265, 107701268.
- 3-Hydroxyoctadecanoyl-CoA => (2E)-Octadecenoyl-CoA. 3-Hydroxyoctadecanoyl-CoA <=> (2E)-Octadecenoyl-CoA + H2O (R07760, EC 4.2.1.134). Catalysed by very-long-chain (3R)-3-hydroxyacyl-CoA dehydratase: 107660639, 107661144, 107672296, hacd4 (107679243), 107686290, 107691470, hacd1 (107702201).
- NADPH + H+ + (2E)-Octadecenoyl-CoA => Stearoyl-CoA. (2E)-Octadecenoyl-CoA + NADPH + H+ <=> Stearoyl-CoA + NADP+ (R07761, EC 1.3.1.93). Catalysed by very-long-chain enoyl-CoA reductase: tecra (107661839), 107670448, 107680044, 107694603, 107697782, 107703756.
- Stearoyl-CoA => Oleoyl-CoA. Stearoyl-CoA + 2 Ferrocytochrome b5 + Oxygen + 2 H+ <=> Oleoyl-CoA + 2 Ferricytochrome b5 + 2 H2O (R02222, EC 1.14.19.1). Catalysed by stearoyl-CoA desaturase (Delta-9 desaturase): 107659656, 107673932, 107688042.
- Oleoyl-CoA => (9Z)-Octadecenoic acid. Oleoyl-CoA + H2O <=> CoA + (9Z)-Octadecenoic acid (R08176, EC 3.1.2.2). Catalysed by acyl-coenzyme A thioesterase 1/2/4: acot20, acot19; acyl-coenzyme A thioesterase 7: 107687121, 107693425.
- Linoleoyl-CoA => gamma-Linolenoyl-CoA. Linoleoyl-CoA + 2 Ferrocytochrome b5 + Oxygen + 2 H+ <=> gamma-Linolenoyl-CoA + 2 Ferricytochrome b5 + 2 H2O (R03814, EC 1.14.19.3). Catalysed by acyl-CoA 6-desaturase (Delta-6 desaturase): 107655157, 107674834.
- gamma-Linolenoyl-CoA => (6Z,9Z,12Z)-Octadecatrienoic acid. gamma-Linolenoyl-CoA + H2O <=> CoA + (6Z,9Z,12Z)-Octadecatrienoic acid (R08181, EC 3.1.2.2). Catalysed by acyl-coenzyme A thioesterase 1/2/4: acot20, acot19; acyl-coenzyme A thioesterase 7: 107687121, 107693425.
- Linoleoyl-CoA => Linoleate. Linoleoyl-CoA + H2O <=> CoA + Linoleate (R08177, EC 3.1.2.2). Catalysed by acyl-coenzyme A thioesterase 1/2/4: acot20, acot19; acyl-coenzyme A thioesterase 7: 107687121, 107693425.
- (9Z,12Z,15Z)-Octadecatrienoyl-CoA => (6Z,9Z,12Z,15Z)-Octadecatetraenoyl-CoA. (9Z,12Z,15Z)-Octadecatrienoyl-CoA + 2 Ferrocytochrome b5 + Oxygen + 2 H+ <=> (6Z,9Z,12Z,15Z)-Octadecatetraenoyl-CoA + 2 Ferricytochrome b5 + 2 H2O (R07933, EC 1.14.19.3). Catalysed by acyl-CoA 6-desaturase (Delta-6 desaturase): 107655157, 107674834.
- (9Z,12Z,15Z)-Octadecatrienoyl-CoA => (9Z,12Z,15Z)-Octadecatrienoic acid. (9Z,12Z,15Z)-Octadecatrienoyl-CoA + H2O <=> CoA + (9Z,12Z,15Z)-Octadecatrienoic acid (R08178, EC 3.1.2.2). Catalysed by acyl-coenzyme A thioesterase 1/2/4: acot20, acot19; acyl-coenzyme A thioesterase 7: 107687121, 107693425.
- Oleoyl-CoA => (6Z,9Z)-Octadecadienoyl-CoA. Oleoyl-CoA + 2 Ferrocytochrome b5 + Oxygen + 2 H+ <=> (6Z,9Z)-Octadecadienoyl-CoA + 2 Ferricytochrome b5 + 2 H2O (R12167, EC 1.14.19.3). Catalysed by acyl-CoA 6-desaturase (Delta-6 desaturase): 107655157, 107674834.
- Stearoyl-CoA => Octadecanoic acid. Stearoyl-CoA + H2O <=> CoA + Octadecanoic acid (R08174, EC 3.1.2.2). Catalysed by acyl-coenzyme A thioesterase 1/2/4: acot20, acot19; acyl-coenzyme A thioesterase 7: 107687121, 107693425.
- Eicosanoyl-CoA => Icosanoic acid. Eicosanoyl-CoA + H2O <=> CoA + Icosanoic acid (R08175, EC 3.1.2.2). Catalysed by acyl-coenzyme A thioesterase 1/2/4: acot20, acot19.
- (9Z,12Z,15Z,18Z,21Z)-Tetracosapentaenoyl-CoA => (6Z,9Z,12Z,15Z,18Z,21Z)-Tetracosahexaenoyl-CoA. (9Z,12Z,15Z,18Z,21Z)-Tetracosapentaenoyl-CoA + 2 Ferrocytochrome b5 + Oxygen + 2 H+ <=> (6Z,9Z,12Z,15Z,18Z,21Z)-Tetracosahexaenoyl-CoA + 2 Ferricytochrome b5 + 2 H2O (R11110, EC 1.14.19.3). Catalysed by acyl-CoA 6-desaturase (Delta-6 desaturase): 107655157, 107674834.
- (9Z,12Z,15Z,18Z)-Tetracosatetraenoyl-CoA => (6Z,9Z,12Z,15Z,18Z)-Tetracosapentaenoyl-CoA. (9Z,12Z,15Z,18Z)-Tetracosatetraenoyl-CoA + 2 Ferrocytochrome b5 + Oxygen + 2 H+ <=> (6Z,9Z,12Z,15Z,18Z)-Tetracosapentaenoyl-CoA + 2 Ferricytochrome b5 + 2 H2O (R11111, EC 1.14.19.3). Catalysed by acyl-CoA 6-desaturase (Delta-6 desaturase): 107655157, 107674834.
- Icosenoyl-CoA => (8Z,11Z)-Icosadienoyl-CoA. Icosenoyl-CoA + 2 Ferrocytochrome b5 + Oxygen + 2 H+ <=> (8Z,11Z)-Icosadienoyl-CoA + 2 Ferricytochrome b5 + 2 H2O (R12168, EC 1.14.19.3). Catalysed by acyl-CoA 6-desaturase (Delta-6 desaturase): 107655157, 107674834.
- (11Z,14Z,17Z)-Icosatrienoyl-CoA => (8Z,11Z,14Z,17Z)-Icosatetraenoyl-CoA. (11Z,14Z,17Z)-Icosatrienoyl-CoA + 2 Ferrocytochrome b5 + Oxygen + 2 H+ <=> (8Z,11Z,14Z,17Z)-Icosatetraenoyl-CoA + 2 Ferricytochrome b5 + 2 H2O (R12170, EC 1.14.19.3). Catalysed by acyl-CoA 6-desaturase (Delta-6 desaturase): 107655157, 107674834.
- (5Z,8Z,11Z,14Z,17Z)-Icosapentaenoyl-CoA => (5Z,8Z,11Z,14Z,17Z)-Icosapentaenoic acid. (5Z,8Z,11Z,14Z,17Z)-Icosapentaenoyl-CoA + H2O <=> CoA + (5Z,8Z,11Z,14Z,17Z)-Icosapentaenoic acid (R08179, EC 3.1.2.2). Catalysed by acyl-coenzyme A thioesterase 1/2/4: acot20, acot19.
- (11Z,14Z)-Icosadienoyl-CoA => 8,11,14-Eicosatrienoyl-CoA. (11Z,14Z)-Icosadienoyl-CoA + 2 Ferrocytochrome b5 + Oxygen + 2 H+ <=> 8,11,14-Eicosatrienoyl-CoA + 2 Ferricytochrome b5 + 2 H2O (R12171, EC 1.14.19.3). Catalysed by acyl-CoA 6-desaturase (Delta-6 desaturase): 107655157, 107674834.
- 8,11,14-Eicosatrienoyl-CoA => Dihomo-gamma-linolenate. 8,11,14-Eicosatrienoyl-CoA + H2O <=> CoA + Dihomo-gamma-linolenate (R08182, EC 3.1.2.2). Catalysed by acyl-coenzyme A thioesterase 1/2/4: acot20, acot19.
- Arachidonyl-CoA => Arachidonate. Arachidonyl-CoA + H2O <=> CoA + Arachidonate (R08183, EC 3.1.2.2). Catalysed by acyl-coenzyme A thioesterase 1/2/4: acot20, acot19.
- Palmitoyl-CoA => Sapienoyl-CoA. Palmitoyl-CoA + 2 Ferrocytochrome b5 + Oxygen + 2 H+ <=> Sapienoyl-CoA + 2 Ferricytochrome b5 + 2 H2O (R12172, EC 1.14.19.3). Catalysed by acyl-CoA 6-desaturase (Delta-6 desaturase): 107655157, 107674834.
- Palmitoyl-CoA => Palmitoleoyl-CoA. Palmitoyl-CoA + 2 Ferrocytochrome b5 + Oxygen + 2 H+ <=> Palmitoleoyl-CoA + 2 Ferricytochrome b5 + 2 H2O (R12173, EC 1.14.19.1). Catalysed by stearoyl-CoA desaturase (Delta-9 desaturase): 107659656, 107673932, 107688042.

## Other genes on the map
- acot18 (107689220): bile acid-CoA:amino acid N-acyltransferase-like isoform X1 [K00659; EC 2.3.1.65, 3.1.2.27, 3.1.2.2]
- 107689257: bile acid-CoA:amino acid N-acyltransferase-like [K00659; EC 2.3.1.65, 3.1.2.27, 3.1.2.2]
- 107664697: elongation of very long chain fatty acids protein 5-like isoform X1 [K10244; EC 2.3.1.199]
- 107688786: elongation of very long chain fatty acids protein 5-like [K10244; EC 2.3.1.199]
- elovl1b (107656106): elongation of very long chain fatty acids protein 1-like [K10247; EC 2.3.1.199]
- 107665848: elongation of very long chain fatty acids protein 1-like [K10247; EC 2.3.1.199]
- 107677562: elongation of very long chain fatty acids protein 1-like [K10247; EC 2.3.1.199]
- elovl1a (107700551): elongation of very long chain fatty acids protein 1-like [K10247; EC 2.3.1.199]
- 107657928: elongation of very long chain fatty acids protein 4-like isoform X1 [K10249; EC 2.3.1.199]
- 107664178: elongation of very long chain fatty acids protein 4-like [K10249; EC 2.3.1.199]
- 107679337: elongation of very long chain fatty acids protein 7-like [K10249; EC 2.3.1.199]
- elovl4a (107688984): elongation of very long chain fatty acids protein 4-like [K10249; EC 2.3.1.199]
- 107689158: elongation of very long chain fatty acids protein 4-like [K10249; EC 2.3.1.199]
- 107689169: elongation of very long chain fatty acids protein 4-like [K10249; EC 2.3.1.199]
- 107697898: elongation of very long chain fatty acids protein 4-like [K10249; EC 2.3.1.199]
- 107699894: elongation of very long chain fatty acids protein 4-like isoform X1 [K10249; EC 2.3.1.199]
- 107654403: elongation of very long chain fatty acids protein 7-like [K10250; EC 2.3.1.199]
- 107657867: elongation of very long chain fatty acids protein 7-like [K10250; EC 2.3.1.199]
- 107699661: elongation of very long chain fatty acids protein 7-like [K10250; EC 2.3.1.199]
- 107704168: elongation of very long chain fatty acids protein 7-like [K10250; EC 2.3.1.199]

This pathway is Biosynthesis of unsaturated fatty acids - Sinocyclocheilus anshuiensis.
KEGG pathway sanh01040
Class: Metabolism > Lipid metabolism

## Modules complete in this genome
- Fatty acid elongation in endoplasmic reticulum (M00415)
- beta-Oxidation, peroxisome, VLCFA (M00861)
